Galactose metabolism in Chloroherpeton thalassium ATCC 35110

Class: Carbohydrate metabolism. Proteins placed by automatic annotation (unreviewed entries).

Member: UDP-glucose 4-epimerase (EC 5.1.3.2). Genes: Ctha_0049 (B3QSC9)
  UDP-alpha-D-glucose = UDP-alpha-D-galactose [RHEA:22168]
